NAD biosynthesis in Microterricola viridarii ERGS5 02

Genome GCF_001542775.1 (Actinomycetota); 7 of 9 orthologous groups present.

- NadB, Aspartate oxidase (COG0029; EC 1.4.3.16): AWU67_RS09310 (WP_067228173.1, 539 aa)
  L-aspartate + O2 = iminosuccinate + H2O2
- NadA, Quinolinate synthase (COG0379; EC 2.5.1.72): AWU67_RS09305 (WP_082716887.1, 445 aa)
  iminosuccinate + dihydroxyacetone phosphate = quinolinate + phosphate + 2 H2O + H(+)
- NadC, Nicotinate-nucleotide pyrophosphorylase (COG0157; EC 2.4.2.19): AWU67_RS09315 (WP_067228175.1, 284 aa)
  nicotinate beta-D-ribonucleotide + CO2 + diphosphate = quinolinate + 5-phospho-alpha-D-ribose 1-diphosphate + 2 H(+)
- PncB, Nicotinate phosphoribosyltransferase (COG1488; EC 6.3.4.21): AWU67_RS03225 (WP_067232022.1, 425 aa)
  5-phospho-alpha-D-ribose 1-diphosphate + nicotinate + ATP + H2O = nicotinate beta-D-ribonucleotide + ADP + phosphate + diphosphate
- NadD, Nicotinate mononucleotide adenylyltransferase (COG1057; EC 2.7.7.18): AWU67_RS05760 (WP_067227133.1, 187 aa)
  nicotinate beta-D-ribonucleotide + ATP + H(+) = deamido-NAD(+) + diphosphate
- NadE, NAD+ synthase (COG0171; EC 6.3.1.5): AWU67_RS04630 (WP_067226948.1, 279 aa)
  deamido-NAD(+) + NH4(+) + ATP = AMP + diphosphate + NAD(+) + H(+)
- PncC, Nicotinamide mononucleotide deamidase (COG1546; EC 3.5.1.42): AWU67_RS08850 (WP_199922272.1, 177 aa)
  beta-nicotinamide D-ribonucleotide + H2O = nicotinate beta-D-ribonucleotide + NH4(+)
Not found in this genome: NadR (COG1056), NadR3 (COG3172)
